GDP-L-fucose biosynthesis via de novo pathway in Cronobacter turicensis z3032

Class: Nucleotide-sugar biosynthesis. Proteins placed by automatic annotation (unreviewed entries).

Sub-pathway: GDP-L-fucose from GDP-alpha-D-mannose
Step 2 of 2: GDP-L-fucose synthase (EC 1.1.1.271). Genes: fcl (Ctu_27490, C9XVX4)
  GDP-beta-L-fucose + NADP(+) = GDP-4-dehydro-alpha-D-rhamnose + NADPH + H(+) [RHEA:18885]
